A KEGG organism pathway
Organism: Candidatus Symbiobacter mobilis (Prokaryotes > Bacteria > Betaproteobacteria > Symbiobacter)
The steps and any description are KEGG's general ones. This genome's genes are matched to them by orthology.

## Interactions and regulation (reference wiring, genes placed by orthology)
- Key: -> activation, -| inhibition, => induced expression, =| repressed expression, --- binding, -+- dissociation, ..> indirect effect, -/- lost interaction, ... state change.
- Cenrod_1865 [ptsI] -> Cenrod_1866 [ptsH] (phosphorylation)
- Cenrod_1866 [ptsH] -> Cenrod_1867 [manXa] (phosphorylation)
- Cenrod_1867 [manXa] is linked to D-Mannose 6-phosphate (relation type not given)
- D-Mannose is linked to Cenrod_1867 [manXa] (relation type not given)
- Nitrogen is linked to Cenrod_0935 [ptsN] (relation type not given)

## Genes
- Cenrod_1865: phosphotransferase system kinase [K08483; EC 2.7.3.9]
- Cenrod_1866: phosphocarrier protein [K02784]
- Cenrod_1867: Phosphotransferase system IIA component [K02793; EC 2.7.1.191]
- Cenrod_0935: Phosphotransferase system IIA component [K02806; EC 2.7.1.-]

The pathway described above: Phosphotransferase system (PTS) - Candidatus Symbiobacter mobilis
KEGG pathway cbx02060
Class: Environmental Information Processing > Membrane transport

The phosphoenolpyruvate (PEP)-dependent phosphotransferase system (PTS) is a major mechanism used by bacteria for uptake of carbohydrates, particularly hexoses, hexitols, and disaccharides, where the source of energy is from PEP. The PTS consists of two general components, enzyme I (EI) and histidine phosphocarrier protein (HPr), and of membrane-bound sugar specific permeases (enzymes II). Each enzyme II (EII) complex consists of one or two hydrophobic integral membrane domains (domains C and D) and two hydrophilic domains (domains A and B). EII complexes may exist as distinct proteins or as a single multidomain protein. The PTS catalyzes the uptake of carbohydrates and their conversion into their respective phosphoesters during transport. There are four successive phosphoryl transfers in the PTS. Initial autophosphorylation of EI, using PEP as a substrate, is followed by transfer of the phosphoryl group from EI to HPr. EIIA catalyzes the self-phosphoryl transfer from HPr after which the phosphoryl group is transferred to histidine or cysteine residues of EIIB. The sugar is transported through the membrane-bound EIIC and is phosphorylated by the appropriate sugar-specific EIIB.
